Fe-Mo cofactor biosynthesis in Paramagnetospirillum marisnigri

Class: Cofactor biosynthesis. Proteins placed by automatic annotation (unreviewed entries).

Other members. Genes: A6A04_08165 (A0A178M8C5), A6A04_08085 (A0A178M971), A6A04_08090 (A0A178M9P5)
